A KEGG organism pathway
Organism: Photorhabdus akhurstii (Prokaryotes > Bacteria > Enterobacteria > Photorhabdus)
The steps and any description are KEGG's general ones. This genome's genes are matched to them by orthology.

Reaction sequence 1:
1. L-Aspartate => 4-Phospho-L-aspartate. ATP + L-Aspartate <=> ADP + 4-Phospho-L-aspartate (R00480, EC 2.7.2.4). Catalysed by aspartate kinase: B0X70_02485; bifunctional aspartokinase / homoserine dehydrogenase 1: B0X70_03340; bifunctional aspartokinase / homoserine dehydrogenase 2: metL (B0X70_24115).
2. 4-Phospho-L-aspartate => L-Aspartate 4-semialdehyde. L-Aspartate 4-semialdehyde + Orthophosphate + NADP+ <=> 4-Phospho-L-aspartate + NADPH + H+ (R02291, EC 1.2.1.11). Catalysed by aspartate-semialdehyde dehydrogenase: B0X70_00040.
3. L-Aspartate 4-semialdehyde => (2S,4S)-4-Hydroxy-2,3,4,5-tetrahydrodipicolinate. L-Aspartate 4-semialdehyde + Pyruvate <=> (2S,4S)-4-Hydroxy-2,3,4,5-tetrahydrodipicolinate + H2O (R10147, EC 4.3.3.7). Catalysed by 4-hydroxy-tetrahydrodipicolinate synthase: B0X70_13970.
4. (2S,4S)-4-Hydroxy-2,3,4,5-tetrahydrodipicolinate => 2,3,4,5-Tetrahydrodipicolinate. 2,3,4,5-Tetrahydrodipicolinate + NAD+ + H2O <=> (2S,4S)-4-Hydroxy-2,3,4,5-tetrahydrodipicolinate + NADH + H+ (R04198, EC 1.17.1.8). Catalysed by 4-hydroxy-tetrahydrodipicolinate reductase: B0X70_03485. Alternatively: 2,3,4,5-Tetrahydrodipicolinate + NADP+ + H2O <=> (2S,4S)-4-Hydroxy-2,3,4,5-tetrahydrodipicolinate + NADPH + H+ (R04199, EC 1.17.1.8). Catalysed by 4-hydroxy-tetrahydrodipicolinate reductase: B0X70_03485.
5. 2,3,4,5-Tetrahydrodipicolinate => N-Succinyl-2-L-amino-6-oxoheptanedioate. Succinyl-CoA + 2,3,4,5-Tetrahydrodipicolinate + H2O <=> CoA + N-Succinyl-2-L-amino-6-oxoheptanedioate (R04365, EC 2.3.1.117). Catalysed by 2,3,4,5-tetrahydropyridine-2,6-dicarboxylate N-succinyltransferase: B0X70_03830.
6. N-Succinyl-2-L-amino-6-oxoheptanedioate <=> N-Succinyl-LL-2,6-diaminoheptanedioate. N-Succinyl-LL-2,6-diaminoheptanedioate + 2-Oxoglutarate <=> N-Succinyl-2-L-amino-6-oxoheptanedioate + L-Glutamate (R04475, EC 2.6.1.17). Catalysed by acetylornithine/N-succinyldiaminopimelate aminotransferase: B0X70_01865.
7. N-Succinyl-LL-2,6-diaminoheptanedioate => LL-2,6-Diaminoheptanedioate. N-Succinyl-LL-2,6-diaminoheptanedioate + H2O <=> Succinate + LL-2,6-Diaminoheptanedioate (R02734, EC 3.5.1.18). Catalysed by succinyl-diaminopimelate desuccinylase: B0X70_13850.
8. LL-2,6-Diaminoheptanedioate <=> meso-2,6-Diaminoheptanedioate (R02735, EC 5.1.1.7). Catalysed by diaminopimelate epimerase: B0X70_23440.
9. meso-2,6-Diaminoheptanedioate => L-Lysine. meso-2,6-Diaminoheptanedioate <=> L-Lysine + CO2 (R00451, EC 4.1.1.20). Catalysed by diaminopimelate decarboxylase: B0X70_06005.

Further reactions:
  meso-2,6-Diaminoheptanedioate => UDP-N-acetylmuramoyl-L-alanyl-gamma-D-glutamyl-meso-2,6-diaminopimelate. ATP + UDP-N-acetylmuramoyl-L-alanyl-D-glutamate + meso-2,6-Diaminoheptanedioate <=> ADP + Orthophosphate + UDP-N-acetylmuramoyl-L-alanyl-gamma-D-glutamyl-meso-2,6-diaminopimelate (R02788, EC 6.3.2.13). Catalysed by UDP-N-acetylmuramoyl-L-alanyl-D-glutamate--2,6-diaminopimelate ligase: B0X70_18435.
  UDP-N-acetylmuramoyl-L-alanyl-gamma-D-glutamyl-meso-2,6-diaminopimelate => UDP-N-acetylmuramoyl-L-alanyl-D-glutamyl-6-carboxy-L-lysyl-D-alanyl-D-alanine. ATP + UDP-N-acetylmuramoyl-L-alanyl-gamma-D-glutamyl-meso-2,6-diaminopimelate + D-Alanyl-D-alanine <=> ADP + Orthophosphate + UDP-N-acetylmuramoyl-L-alanyl-D-glutamyl-6-carboxy-L-lysyl-D-alanyl-D-alanine (R04617, EC 6.3.2.10). Catalysed by UDP-N-acetylmuramoyl-tripeptide--D-alanyl-D-alanine ligase: B0X70_18430.
  L-Homoserine <=> L-Aspartate 4-semialdehyde. L-Homoserine + NAD+ <=> L-Aspartate 4-semialdehyde + NADH + H+ (R01773, EC 1.1.1.3). Catalysed by bifunctional aspartokinase / homoserine dehydrogenase 1: B0X70_03340; bifunctional aspartokinase / homoserine dehydrogenase 2: metL.
  L-Homoserine <=> L-Aspartate 4-semialdehyde. L-Homoserine + NADP+ <=> L-Aspartate 4-semialdehyde + NADPH + H+ (R01775, EC 1.1.1.3). Catalysed by bifunctional aspartokinase / homoserine dehydrogenase 1: B0X70_03340; bifunctional aspartokinase / homoserine dehydrogenase 2: metL.

The pathway described above: Lysine biosynthesis - Photorhabdus akhurstii
KEGG pathway pakh00300
Class: Metabolism > Amino acid metabolism

Modules complete in this genome:
  Lysine biosynthesis, succinyl-DAP pathway, aspartate => lysine (M00016)
